DNA replication in Budvicia aquatica

Class: Genetic information processing. Proteins placed by automatic annotation (unreviewed entries).

Member: ribonucleoside-diphosphate reductase (EC 1.17.4.1). Genes: CRN84_20070 (A0A2C6C549)
  a 2'-deoxyribonucleoside 5'-diphosphate + [thioredoxin]-disulfide + H2O = a ribonucleoside 5'-diphosphate + [thioredoxin]-dithiol [RHEA:23252]
Other members. Genes: CRN84_20075 (A0A2C6DRM5)
